Amino sugar and nucleotide sugar metabolism - Squalius cephalus (European chub)
KEGG pathway scep00520
Organism: Squalius cephalus (European chub)
Projected from a reference pathway through KEGG orthologs, so not all of it need apply to this organism.
Only part of this genome's gene assignments is listed here.
Class: Metabolism > Glycan biosynthesis and metabolism

UDP-Glc biosynthesis, Glc => UDP-Glc (module M00549, complete in this genome)
1. alpha-D-Glucose => alpha-D-Glucose 6-phosphate. ATP + alpha-D-Glucose <=> ADP + alpha-D-Glucose 6-phosphate (R01786, EC 2.7.1.1). Catalysed by hexokinase: hkdc1 (307148839), hk1 (307148841), hk2 (307158965).
2. alpha-D-Glucose 6-phosphate <=> D-Glucose 1-phosphate. D-Glucose 1-phosphate <=> alpha-D-Glucose 6-phosphate (R00959, EC 5.4.2.2). Catalysed by phosphoglucomutase: LOC307160860 (307160860), pgm1 (307165873).
3. D-Glucose 1-phosphate <=> UDP-glucose. Reaction R00289.

GDP-Man biosynthesis, Man => GDP-Man (module M01015, complete in this genome)
1. D-Mannose => D-Mannose 6-phosphate. ATP + D-Mannose <=> ADP + D-Mannose 6-phosphate (R01326, EC 2.7.1.1). Catalysed by hexokinase: hkdc1, hk1, hk2.
2. D-Mannose 6-phosphate <=> D-Mannose 1-phosphate (R01818, EC 5.4.2.8). Catalysed by phosphomannomutase: pmm2 (307148288), pmm1 (307164775).
3. D-Mannose 1-phosphate <=> GDP-mannose. Reaction R00885.

Further reactions
  N-Acetyl-alpha-D-glucosamine 1-phosphate => UDP-N-acetyl-alpha-D-glucosamine. UTP + N-Acetyl-alpha-D-glucosamine 1-phosphate <=> Diphosphate + UDP-N-acetyl-alpha-D-glucosamine (R00416, EC 2.7.7.23). Catalysed by UDP-N-acetylglucosamine/UDP-N-acetylgalactosamine diphosphorylase: uap1l1 (307158769), uap1 (307166446).
  N-Acetyl-alpha-D-galactosamine 1-phosphate <=> UDP-N-acetyl-D-galactosamine. UTP + N-Acetyl-alpha-D-galactosamine 1-phosphate <=> Diphosphate + UDP-N-acetyl-D-galactosamine (R10183, EC 2.7.7.83). Catalysed by UDP-N-acetylglucosamine/UDP-N-acetylgalactosamine diphosphorylase: uap1l1, uap1.
  UDP-glucose => UDP-glucuronate. UDP-glucose + H2O + 2 NAD+ <=> UDP-glucuronate + 2 NADH + 2 H+ (R00286, EC 1.1.1.22). Catalysed by UDPglucose 6-dehydrogenase: ugdh (307149639).
  UDP-glucose <=> UDP-alpha-D-galactose (R00291, EC 5.1.3.2). Catalysed by UDP-glucose 4-epimerase: gale (307148479).
  L-Fucose 1-phosphate <=> GDP-L-fucose. GTP + L-Fucose 1-phosphate <=> Diphosphate + GDP-L-fucose (R01951, EC 2.7.7.30). Catalysed by fucose-1-phosphate guanylyltransferase: fpgt (307174291).
  Chitin => N-Acetyl-D-glucosamine. Chitin + H2O <=> N-Acetyl-D-glucosamine + Chitin (R01206, EC 3.2.1.14). Catalysed by chitinase: LOC307150025 (307150025).
  N-Acetyl-D-mannosamine => N-Acetyl-D-mannosamine 6-phosphate. ATP + N-Acetyl-D-mannosamine <=> ADP + N-Acetyl-D-mannosamine 6-phosphate (R02705, EC 2.7.1.60). Catalysed by bifunctional UDP-N-acetylglucosamine 2-epimerase / N-acetylmannosamine kinase: gne (307153173).
  N-Acetyl-D-glucosamine 6-phosphate => D-Glucosamine 6-phosphate. N-Acetyl-D-glucosamine 6-phosphate + H2O <=> D-Glucosamine 6-phosphate + Acetate (R02059, EC 3.5.1.25). Catalysed by N-acetylglucosamine-6-phosphate deacetylase: amdhd2 (307158327).
  D-Glucosamine => D-Glucosamine 6-phosphate. ATP + D-Glucosamine <=> ADP + D-Glucosamine 6-phosphate (R01961, EC 2.7.1.1). Catalysed by hexokinase: hkdc1, hk1, hk2.
  Chitin => Chitobiose. Chitin + H2O <=> Chitobiose + Chitin (R02334, EC 3.2.1.14). Catalysed by chitinase: LOC307150025.
  D-Fructose => D-Fructose 6-phosphate. ATP + D-Fructose <=> ADP + D-Fructose 6-phosphate (R00760, EC 2.7.1.1). Catalysed by hexokinase: hkdc1, hk1, hk2.

Modules complete in this genome
  UDP-Glc biosynthesis, Glc => UDP-Glc (M00549)
  UDP-GlcNAc biosynthesis, GlcNAc => UDP-GlcNAc (M01003)
  GDP-Man biosynthesis, Man => GDP-Man (M01015)
  GDP-Man biosynthesis, Fru-6P => GDP-Man (M01000)
